Fatty acid beta-oxidation in Aspergillus calidoustus

Class: Lipid metabolism. Proteins placed by automatic annotation (unreviewed entries).

Member: enoyl-CoA hydratase 2 (EC 4.2.1.119); (3R)-hydroxyacyl-CoA dehydrogenase (EC 1.1.1.n12). Genes: ASPCAL03499 (A0A0U5FW41)
  a (3R)-3-hydroxyacyl-CoA = a (2E)-enoyl-CoA + H2O [RHEA:26526]
  a (3R)-3-hydroxyacyl-CoA + NAD(+) = a 3-oxoacyl-CoA + NADH + H(+) [RHEA:32711]
Other members. Genes: ASPCAL10830 (A0A0U5CD31)
